Chloroalkane and chloroalkene degradation - Frondihabitans sp. PAMC 28766
KEGG pathway frp00625
Organism: Frondihabitans sp. PAMC 28766 (Prokaryotes > Bacteria > Actinomycetota > Frondihabitans)
Derived from the reference map by orthology, which does not show that the pathway is active here.
Class: Metabolism > Xenobiotics biodegradation and metabolism

[Reactions]
- 1,2-Dichloroethane => 2-Chloroethanol. 1,2-Dichloroethane + H2O <=> 2-Chloroethanol + Hydrochloric acid (R05284, EC 3.8.1.5). Catalysed by haloalkane dehalogenase: AX769_10485.
- Chloroacetaldehyde => Chloroacetic acid. Chloroacetaldehyde + NAD+ + H2O <=> Chloroacetic acid + NADH + H+ (R05286, EC 1.2.1.3). Catalysed by aldehyde dehydrogenase (NAD+): AX769_00265.
- trans-1,3-Dichloropropene => trans-3-Chloro-2-propene-1-ol. trans-1,3-Dichloropropene + H2O <=> trans-3-Chloro-2-propene-1-ol + Hydrochloric acid (R05367, EC 3.8.1.5). Catalysed by haloalkane dehalogenase: AX769_10485.
- trans-3-Chloro-2-propene-1-ol => trans-3-Chloroallyl aldehyde. trans-3-Chloro-2-propene-1-ol + NAD+ <=> trans-3-Chloroallyl aldehyde + NADH + H+ (R05233, EC 1.1.1.1). Catalysed by alcohol dehydrogenase, propanol-preferring: AX769_00595, AX769_13685, AX769_20675, AX769_21400, AX769_21430.
- trans-3-Chloroallyl aldehyde => trans-3-Chloroacrylic acid. trans-3-Chloroallyl aldehyde + H2O <=> trans-3-Chloroacrylic acid + 2 H+ (R05237, EC 1.2.1.3). Catalysed by aldehyde dehydrogenase (NAD+): AX769_00265.
- cis-1,3-Dichloropropene => cis-3-Chloro-2-propene-1-ol. cis-1,3-Dichloropropene + H2O <=> cis-3-Chloro-2-propene-1-ol + Hydrochloric acid (R05368, EC 3.8.1.5). Catalysed by haloalkane dehalogenase: AX769_10485.
- cis-3-Chloro-2-propene-1-ol => cis-3-Chloroallyl aldehyde. cis-3-Chloro-2-propene-1-ol + NAD+ <=> cis-3-Chloroallyl aldehyde + NADH + H+ (R05234, EC 1.1.1.1). Catalysed by alcohol dehydrogenase, propanol-preferring: AX769_00595, AX769_13685, AX769_20675, AX769_21400, AX769_21430.
- cis-3-Chloroallyl aldehyde => cis-3-Chloroacrylic acid. cis-3-Chloroallyl aldehyde + H2O <=> cis-3-Chloroacrylic acid + 2 H+ (R05238, EC 1.2.1.3). Catalysed by aldehyde dehydrogenase (NAD+): AX769_00265.
